Subunit: FIGNL1
Organism: Homo sapiens

Predicted complexes listed under this subunit:
FDPS, FIGNL1 [hu.MAP3]
DACT2, FIGNL1 [hu.MAP3]
AZU1, FIGNL1, FIRRM [hu.MAP]
FIGNL1, CES3, TMEM25, LMLN [hu.MAP2]
MLYCD, CCL15, DACT2, FIGNL1 [hu.MAP3]
FIGNL1, CES3, TMEM25, LMLN, JPT2 [hu.MAP2]
FIGNL1, NAPRT, KYAT3, CIART, RBP7 [hu.MAP3]